Organism: Trichophyton violaceum. Proteins placed by automatic annotation (unreviewed entries).

Sub-pathway: glutathione from L-cysteine and L-glutamate
Step 1 of 2: glutamate--cysteine ligase (EC 6.3.2.2). Genes: A7D00_0760 (A0A178FRT0)
  L-cysteine + L-glutamate + ATP = gamma-L-glutamyl-L-cysteine + ADP + phosphate + H(+) [RHEA:13285]
Step 2 of 2: glutathione synthase (EC 6.3.2.3). Genes: A7D00_6617 (A0A178FDI0)
  gamma-L-glutamyl-L-cysteine + glycine + ATP = glutathione + ADP + phosphate + H(+) [RHEA:13557]

Not placed at a step:
Other members. Genes: A7D00_6701 (A0A178FA49)

Pathway: glutathione biosynthesis (sulfur metabolism) in Trichophyton violaceum.
